Target: Wdr35
Organism: Mus musculus (translated from human by orthology)
Identifier: Q8BND3
Protein name: WD repeat-containing protein 35

Regulation collected from pathway and interaction resources:
Ar (Androgen receptor) regulates transcription of Wdr35 [HTRIdb; PMID 20610535]
Foxp3 (Forkhead box protein P3) regulates transcription of Wdr35 [HTRIdb; PMID 20554955]
Binding partners, no direction known: Ift43 [HINT, IntAct; PMID 27932497, 33961781, 36462505, 36775821]